MapMan bin: Lipid metabolism > sphingolipid biosynthesis > sphingobase hydroxylase (SBH)
Species: Beta vulgaris
Database: MapMan bin assignment (PLAZA 5.0)
Identifier: 5.4.4
Parent bin: Lipid metabolism > sphingolipid biosynthesis

Genes assigned to this bin (1):
- EL10Ac6g13194
